Protein biosynthesis > ribosome biogenesis > rRNA biosynthesis > ITS1 rRNA removal > pre-rRNA processing endonuclease (NOB1)
Setaria italica, MapMan bin assignment (PLAZA 5.0)

Identifier: 17.1.1.8.3
Parent bin: Protein biosynthesis > ribosome biogenesis > rRNA biosynthesis > ITS1 rRNA removal

Genes assigned to this bin (1):
- Seita.1G116900
